Pathway: Peptidoglycan biosynthesis - Beggiatoa leptomitoformis
KEGG pathway blep00550
Organism: Beggiatoa leptomitoformis (Prokaryotes > Bacteria > other Gammaproteobacteria > Beggiatoa)
Genes are placed on KEGG's reference pathway by orthology. The organism may not use every step.
Class: Metabolism > Glycan biosynthesis and metabolism

Peptidoglycan is a macromolecule made of long aminosugar strands cross-linked by short peptides. It forms the cell wall in bacteria surrounding the cytoplasmic membrane. The glycan strands are typically comprised of repeating N-acetylglucosamine (GlcNAc) and N-acetylmuramic acid (MurNAc) disaccharides. Each MurNAc is linked to a peptide of three to five amino acid residues. Disaccharide subunits are first assembled on the cytoplasmic side of the bacterial membrane on a polyisoprenoid anchor (lipid I and II). Polymerization of disaccharide subunits by transglycosylases and cross-linking of glycan strands by transpeptidases occur on the other side of the membrane. Bacterial cell wall biosynthesis inhibitors form a major class of antibiotics.

Reactions:
  UDP-N-acetyl-alpha-D-glucosamine => UDP-N-acetyl-3-(1-carboxyvinyl)-D-glucosamine. Phosphoenolpyruvate + UDP-N-acetyl-alpha-D-glucosamine <=> UDP-N-acetyl-3-(1-carboxyvinyl)-D-glucosamine + Orthophosphate (R00660, EC 2.5.1.7). Catalysed by UDP-N-acetylglucosamine 1-carboxyvinyltransferase: murA (AL038_14230).
  UDP-N-acetyl-3-(1-carboxyvinyl)-D-glucosamine => UDP-N-acetylmuramate. UDP-N-acetylmuramate + NAD+ <=> UDP-N-acetyl-3-(1-carboxyvinyl)-D-glucosamine + NADH + H+ (R03191, EC 1.3.1.98). Catalysed by UDP-N-acetylmuramate dehydrogenase: murB (AL038_00395).
  UDP-N-acetylmuramate => UDP-N-acetylmuramoyl-L-alanine. ATP + UDP-N-acetylmuramate + L-Alanine <=> ADP + Orthophosphate + UDP-N-acetylmuramoyl-L-alanine (R03193, EC 6.3.2.8). Catalysed by UDP-N-acetylmuramate--alanine ligase: murC (AL038_00390).
  UDP-N-acetylmuramoyl-L-alanine => UDP-N-acetylmuramoyl-L-alanyl-D-glutamate. ATP + UDP-N-acetylmuramoyl-L-alanine + D-Glutamate <=> ADP + Orthophosphate + UDP-N-acetylmuramoyl-L-alanyl-D-glutamate (R02783, EC 6.3.2.9). Catalysed by UDP-N-acetylmuramoylalanine--D-glutamate ligase: AL038_04055.
  UDP-N-acetylmuramoyl-L-alanyl-gamma-D-glutamyl-L-lysine + D-Alanyl-D-alanine => UDPMurNAc(oyl-L-Ala-D-gamma-Glu-L-Lys-D-Ala-D-Ala). ATP + UDP-N-acetylmuramoyl-L-alanyl-gamma-D-glutamyl-L-lysine + D-Alanyl-D-alanine <=> ADP + Orthophosphate + UDPMurNAc(oyl-L-Ala-D-gamma-Glu-L-Lys-D-Ala-D-Ala) (R04573, EC 6.3.2.10). Catalysed by UDP-N-acetylmuramoyl-tripeptide--D-alanyl-D-alanine ligase: murF (AL038_07015).
  UDPMurNAc(oyl-L-Ala-D-gamma-Glu-L-Lys-D-Ala-D-Ala) + di-trans,poly-cis-Undecaprenyl phosphate => MurAc(oyl-L-Ala-D-gamma-Glu-L-Lys-D-Ala-D-Ala)-diphospho-undecaprenol. UDPMurNAc(oyl-L-Ala-D-gamma-Glu-L-Lys-D-Ala-D-Ala) + di-trans,poly-cis-Undecaprenyl phosphate <=> UMP + MurAc(oyl-L-Ala-D-gamma-Glu-L-Lys-D-Ala-D-Ala)-diphospho-undecaprenol (R05629, EC 2.7.8.13). Catalysed by phospho-N-acetylmuramoyl-pentapeptide-transferase: AL038_07010.
  MurAc(oyl-L-Ala-D-gamma-Glu-L-Lys-D-Ala-D-Ala)-diphospho-undecaprenol => Undecaprenyl-diphospho-N-acetylmuramoyl-(N-acetylglucosamine)-L-alanyl-gamma-D-glutamyl-L-lysyl-D-alanyl-D-alanine. MurAc(oyl-L-Ala-D-gamma-Glu-L-Lys-D-Ala-D-Ala)-diphospho-undecaprenol + UDP-N-acetyl-alpha-D-glucosamine <=> Undecaprenyl-diphospho-N-acetylmuramoyl-(N-acetylglucosamine)-L-alanyl-gamma-D-glutamyl-L-lysyl-D-alanyl-D-alanine + UDP (R05662, EC 2.4.1.227). Catalysed by UDP-N-acetylglucosamine--N-acetylmuramyl-(pentapeptide) pyrophosphoryl-undecaprenol N-acetylglucosamine transferase: murG (AL038_00385).
  UDP-N-acetylmuramoyl-L-alanyl-D-glutamate => UDP-N-acetylmuramoyl-L-alanyl-gamma-D-glutamyl-meso-2,6-diaminopimelate. ATP + UDP-N-acetylmuramoyl-L-alanyl-D-glutamate + meso-2,6-Diaminoheptanedioate <=> ADP + Orthophosphate + UDP-N-acetylmuramoyl-L-alanyl-gamma-D-glutamyl-meso-2,6-diaminopimelate (R02788, EC 6.3.2.13). Catalysed by UDP-N-acetylmuramoyl-L-alanyl-D-glutamate--2,6-diaminopimelate ligase: AL038_14065.
  UDP-N-acetylmuramoyl-L-alanyl-gamma-D-glutamyl-meso-2,6-diaminopimelate + D-Alanyl-D-alanine => UDP-N-acetylmuramoyl-L-alanyl-D-glutamyl-6-carboxy-L-lysyl-D-alanyl-D-alanine. ATP + UDP-N-acetylmuramoyl-L-alanyl-gamma-D-glutamyl-meso-2,6-diaminopimelate + D-Alanyl-D-alanine <=> ADP + Orthophosphate + UDP-N-acetylmuramoyl-L-alanyl-D-glutamyl-6-carboxy-L-lysyl-D-alanyl-D-alanine (R04617, EC 6.3.2.10). Catalysed by UDP-N-acetylmuramoyl-tripeptide--D-alanyl-D-alanine ligase: murF.
  UDP-N-acetylmuramoyl-L-alanyl-D-glutamyl-6-carboxy-L-lysyl-D-alanyl-D-alanine + di-trans,poly-cis-Undecaprenyl phosphate => Undecaprenyl-diphospho-N-acetylmuramoyl-L-alanyl-D-glutamyl-meso-2,6-diaminopimeloyl-D-alanyl-D-alanine. UDP-N-acetylmuramoyl-L-alanyl-D-glutamyl-6-carboxy-L-lysyl-D-alanyl-D-alanine + di-trans,poly-cis-Undecaprenyl phosphate <=> UMP + Undecaprenyl-diphospho-N-acetylmuramoyl-L-alanyl-D-glutamyl-meso-2,6-diaminopimeloyl-D-alanyl-D-alanine (R05630, EC 2.7.8.13). Catalysed by phospho-N-acetylmuramoyl-pentapeptide-transferase: AL038_07010.
  Undecaprenyl-diphospho-N-acetylmuramoyl-L-alanyl-D-glutamyl-meso-2,6-diaminopimeloyl-D-alanyl-D-alanine => Undecaprenyl-diphospho-N-acetylmuramoyl-(N-acetylglucosamine)-L-alanyl-D-glutamyl-meso-2,6-diaminopimeloyl-D-alanyl-D-alanine. Undecaprenyl-diphospho-N-acetylmuramoyl-L-alanyl-D-glutamyl-meso-2,6-diaminopimeloyl-D-alanyl-D-alanine + UDP-N-acetyl-alpha-D-glucosamine <=> Undecaprenyl-diphospho-N-acetylmuramoyl-(N-acetylglucosamine)-L-alanyl-D-glutamyl-meso-2,6-diaminopimeloyl-D-alanyl-D-alanine + UDP (R05032, EC 2.4.1.227). Catalysed by UDP-N-acetylglucosamine--N-acetylmuramyl-(pentapeptide) pyrophosphoryl-undecaprenol N-acetylglucosamine transferase: murG.
  UDP-N-acetyl-3-(1-carboxyvinyl)-D-glucosamine => UDP-N-acetylmuramate. UDP-N-acetylmuramate + NADP+ <=> UDP-N-acetyl-3-(1-carboxyvinyl)-D-glucosamine + NADPH + H+ (R03192, EC 1.3.1.98). Catalysed by UDP-N-acetylmuramate dehydrogenase: murB.
  D-Alanine <=> D-Alanyl-D-alanine. ATP + 2 D-Alanine <=> ADP + Orthophosphate + D-Alanyl-D-alanine (R01150, EC 6.3.2.4). Catalysed by D-alanine-D-alanine ligase: AL038_00400.
  trans,trans-Farnesyl diphosphate => di-trans,poly-cis-Undecaprenyl diphosphate. trans,trans-Farnesyl diphosphate + 8 Isopentenyl diphosphate <=> di-trans,poly-cis-Undecaprenyl diphosphate + 8 Diphosphate (R06447, EC 2.5.1.31). Catalysed by undecaprenyl diphosphate synthase: AL038_15245.
  di-trans,poly-cis-Undecaprenyl diphosphate => di-trans,poly-cis-Undecaprenyl phosphate. di-trans,poly-cis-Undecaprenyl diphosphate + H2O <=> di-trans,poly-cis-Undecaprenyl phosphate + Orthophosphate (R05627, EC 3.6.1.27). Catalysed by undecaprenyl-diphosphatase: AL038_07660.

Other genes on the map:
  AL038_09855: PBP1A family penicillin-binding protein [K05366; EC 2.4.99.28, 3.4.16.4]
  mrcB (AL038_07395): penicillin-binding protein 1B [K05365; EC 2.4.99.28, 3.4.16.4]
  AL038_12740: penicillin-binding protein 1C [K05367; EC 2.4.99.28]
  ftsW (AL038_16975): putative lipid II flippase FtsW [K03588; EC 2.4.99.28]
  rodA (AL038_12915): rod shape-determining protein RodA [K05837; EC 2.4.99.28]
  mrdA (AL038_09985): penicillin-binding protein 2 [K05515; EC 3.4.16.4]
  AL038_05570: penicillin-binding protein 2 [K03587; EC 3.4.16.4]
  AL038_12900: serine-type D-Ala-D-Ala carboxypeptidase [K07258; EC 3.4.16.4]
  dacB (AL038_12090): D-alanyl-D-alanine carboxypeptidase/D-alanyl-D-alanine-endopeptidase [K07259; EC 3.4.16.4, 3.4.21.-]
